Momilactone biosynthesis

Organism: Vitis vinifera
Source: Plant Reactome R-VVN-1119308; GO: diterpene phytoalexin biosynthetic process (GO:0051502)

Inferred computationally, by protein orthology, from the curated rice pathway; names of forms and residue numbers follow that pathway's proteins.

Parent pathway: Secondary metabolism

Steps, following the curated links (steps without a link are placed after those that make their inputs):

Step 1. geranylgeranyl diphosphate->syn-copalyl diphosphate
Inputs: geranylgeranyl diphosphate
Outputs: syn-copalyl diphosphate
Compartment: plastid stroma
Catalysed by: Homologues of ent-kaurene synthase (LOC_OS04G09900.1)
Where:
  geranylgeranyl diphosphate = 2-trans,6-trans,10-trans-geranylgeranyl diphosphate
  syn-copalyl diphosphate = 5alpha,9beta,10alpha-labda-8(20),13-dien-15-yl diphosphate
  Homologues of ent-kaurene synthase (LOC_OS04G09900.1) = any of Vitvi07g00127, Vitvi07g00130
Next: step 2

Step 2. syn-copalyl diphosphate->9beta-pimara-7,15-diene
Inputs: syn-copalyl diphosphate
Outputs: 9beta-pimara-7,15-diene
Compartment: plastid stroma
Catalysed by: Vitvi19g01734

Step 3. 3beta-Hydroxy-9beta-pimara-7,15-diene-19,6beta-olide->momilactone A
Inputs: 3beta-Hydroxy-9beta-pimara-7,15-diene-19,6beta-olide
Outputs: momilactone A
Compartment: plastid stroma
Catalysed by: Vitvi08g01402

Participating genes (4): Vitvi07g00127, Vitvi07g00130, Vitvi08g01402, Vitvi19g01734